EMBL GEMs Shewanella psychrophila WP2: Cell Envelope Biosynthesis
Organism: Shewanella psychrophila WP2
114 reactions and 57 genes.
The model file names no subsystems; reactions are grouped by the subsystem or pathway that their identifiers have in BiGG, VMH, KEGG or MetaCyc, so a group may be only a fragment of its pathway.

1. 3-oxoacyl-[acyl-carrier-protein] reductase (n-C4:0), EC 1.1.1.100
   Acetoacetyl-ACP + H+ + NADPH <=> (3R)-3-Hydroxyacyl-[acyl-carrier protein] + NADP+  (cytosol)
   Genes: WP_077751232.1 or WP_077751830.1 or WP_077752395.1 or WP_077752559.1 or WP_077753382.1

2. 3-hydroxyacyl-[acyl-carrier-protein] dehydratase (n-C4:0), EC 4.2.1.58
   (3R)-3-Hydroxyacyl-[acyl-carrier protein] => But-2-enoyl-[acyl-carrier protein] + H2O  (cytosol)
   Genes: WP_077751128.1 or WP_077752467.1

3. Enoyl-[acyl-carrier-protein] reductase (NADH) (n-C4:0), EC 2.3.1.-
   But-2-enoyl-[acyl-carrier protein] + H+ + NADH => Butyryl-ACP (n-C4:0ACP) + NAD+  (cytosol)
   Genes: WP_077755723.1

4. 3-oxoacyl-[acyl-carrier-protein] synthase (n-C6:0), EC 2.3.1.86
   Butyryl-ACP (n-C4:0ACP) + H+ + Malonyl-[acyl-carrier protein] => 3-Oxohexanoyl-[acyl-carrier protein] + Acyl carrier protein + CO2  (cytosol)
   Genes: WP_077751829.1 or WP_077752171.1 or WP_077753524.1 or WP_077755735.1

5. 3-oxoacyl-[acyl-carrier-protein] reductase (n-C6:0), EC 2.3.1.86
   3-Oxohexanoyl-[acyl-carrier protein] + H+ + NADPH <=> (R)-3-Hydroxyhexanoyl-[acyl-carrier protein] + NADP+  (cytosol)
   Genes: WP_077751232.1 or WP_077751830.1 or WP_077752395.1 or WP_077752559.1 or WP_077753382.1

6. 3-hydroxyacyl-[acyl-carrier-protein] dehydratase (n-C6:0), EC 4.2.1.59
   (R)-3-Hydroxyhexanoyl-[acyl-carrier protein] => H2O + Trans-Hex-2-enoyl-[acyl-carrier protein]  (cytosol)
   Genes: WP_077751128.1 or WP_077752467.1

7. Enoyl-[acyl-carrier-protein] reductase (NADH) (n-C6:0), EC 2.3.1.-
   H+ + NADH + Trans-Hex-2-enoyl-[acyl-carrier protein] => Hexanoyl-ACP (n-C6:0ACP) + NAD+  (cytosol)
   Genes: WP_077755723.1

8. 3-oxoacyl-[acyl-carrier-protein] synthase (n-C8:0), EC 2.3.1.86
   H+ + Hexanoyl-ACP (n-C6:0ACP) + Malonyl-[acyl-carrier protein] => 3-Oxooctanoyl-[acyl-carrier protein] + Acyl carrier protein + CO2  (cytosol)
   Genes: WP_077751829.1 or WP_077752171.1 or WP_077753524.1 or WP_077755735.1

9. 3-oxoacyl-[acyl-carrier-protein] reductase (n-C8:0), EC 2.3.1.86
   3-Oxooctanoyl-[acyl-carrier protein] + H+ + NADPH <=> (R)-3-Hydroxyoctanoyl-[acyl-carrier protein] + NADP+  (cytosol)
   Genes: WP_077751232.1 or WP_077751830.1 or WP_077752395.1 or WP_077752559.1 or WP_077753382.1

10. 3-hydroxyacyl-[acyl-carrier-protein] dehydratase (n-C8:0), EC 4.2.1.59
   (R)-3-Hydroxyoctanoyl-[acyl-carrier protein] => H2O + Trans-Oct-2-enoyl-[acyl-carrier protein]  (cytosol)
   Genes: WP_077751128.1 or WP_077752467.1

11. Enoyl-[acyl-carrier-protein] reductase (NADH) (n-C8:0), EC 2.3.1.-
   H+ + NADH + Trans-Oct-2-enoyl-[acyl-carrier protein] => NAD+ + Octanoyl-ACP (n-C8:0ACP)  (cytosol)
   Genes: WP_077755723.1

12. 3-oxoacyl-[acyl-carrier-protein] synthase (n-C10:0), EC 2.3.1.86
   H+ + Malonyl-[acyl-carrier protein] + Octanoyl-ACP (n-C8:0ACP) => 3-Oxodecanoyl-[acyl-carrier protein] + Acyl carrier protein + CO2  (cytosol)
   Genes: WP_077751829.1 or WP_077752171.1 or WP_077753524.1 or WP_077755735.1

13. 3-oxoacyl-[acyl-carrier-protein] reductase (n-C10:0), EC 2.3.1.86
   3-Oxodecanoyl-[acyl-carrier protein] + H+ + NADPH <=> (R)-3-Hydroxydecanoyl-[acyl-carrier protein] + NADP+  (cytosol)
   Genes: WP_077751232.1 or WP_077751830.1 or WP_077752395.1 or WP_077752559.1 or WP_077753382.1

14. 3-hydroxyacyl-[acyl-carrier-protein] dehydratase (n-C10:0), EC 4.2.1.59
   (R)-3-Hydroxydecanoyl-[acyl-carrier protein] => H2O + Trans-Dec-2-enoyl-[acyl-carrier protein]  (cytosol)
   Genes: WP_077751128.1 or WP_077752467.1

15. Enoyl-[acyl-carrier-protein] reductase (NADH) (n-C10:0), EC 2.3.1.-
   H+ + NADH + Trans-Dec-2-enoyl-[acyl-carrier protein] => Decanoyl-ACP (n-C10:0ACP) + NAD+  (cytosol)
   Genes: WP_077755723.1

16. 3-oxoacyl-[acyl-carrier-protein] synthase (n-C12:0), EC 2.3.1.86
   Decanoyl-ACP (n-C10:0ACP) + H+ + Malonyl-[acyl-carrier protein] => 3-Oxododecanoyl-[acyl-carrier protein] + Acyl carrier protein + CO2  (cytosol)
   Genes: WP_077751829.1 or WP_077752171.1 or WP_077753524.1 or WP_077755735.1

17. 3-oxoacyl-[acyl-carrier-protein] reductase (n-C12:0), EC 2.3.1.86
   3-Oxododecanoyl-[acyl-carrier protein] + H+ + NADPH <=> (R)-3-Hydroxydodecanoyl-[acyl-carrier protein] + NADP+  (cytosol)
   Genes: WP_077751232.1 or WP_077751830.1 or WP_077752395.1 or WP_077752559.1 or WP_077753382.1

18. 3-hydroxyacyl-[acyl-carrier-protein] dehydratase (n-C12:0), EC 4.2.1.59
   (R)-3-Hydroxydodecanoyl-[acyl-carrier protein] => H2O + Trans-Dodec-2-enoyl-[acyl-carrier protein]  (cytosol)
   Genes: WP_077751128.1 or WP_077752467.1

19. Enoyl-[acyl-carrier-protein] reductase (NADH) (n-C12:0), EC 2.3.1.-
   H+ + NADH + Trans-Dodec-2-enoyl-[acyl-carrier protein] => Dodecanoyl-ACP (n-C12:0ACP) + NAD+  (cytosol)
   Genes: WP_077755723.1

20. 3-oxoacyl-[acyl-carrier-protein] synthase (n-C14:0), EC 2.3.1.86
   Dodecanoyl-ACP (n-C12:0ACP) + H+ + Malonyl-[acyl-carrier protein] => 3-Oxotetradecanoyl-[acyl-carrier protein] + Acyl carrier protein + CO2  (cytosol)
   Genes: WP_077751829.1 or WP_077752171.1 or WP_077753524.1 or WP_077755735.1

21. 3-oxoacyl-[acyl-carrier-protein] reductase (n-C14:0), EC 2.3.1.86
   3-Oxotetradecanoyl-[acyl-carrier protein] + H+ + NADPH <=> (R)-3-Hydroxytetradecanoyl-[acyl-carrier protein] + NADP+  (cytosol)
   Genes: WP_077751232.1 or WP_077751830.1 or WP_077752395.1 or WP_077752559.1 or WP_077753382.1

22. 3-hydroxyacyl-[acyl-carrier-protein] dehydratase (n-C14:0), EC 4.2.1.59
   (R)-3-Hydroxytetradecanoyl-[acyl-carrier protein] => H2O + Trans-Tetradec-2-enoyl-[acyl-carrier protein]  (cytosol)
   Genes: WP_077751128.1 or WP_077752467.1

23. Enoyl-[acyl-carrier-protein] reductase (NADH) (n-C14:0), EC 2.3.1.-
   H+ + NADH + Trans-Tetradec-2-enoyl-[acyl-carrier protein] => Myristoyl-ACP (n-C14:0ACP) + NAD+  (cytosol)
   Genes: WP_077755723.1

24. 3-oxoacyl-[acyl-carrier-protein] synthase (n-C16:0), EC 2.3.1.86
   H+ + Malonyl-[acyl-carrier protein] + Myristoyl-ACP (n-C14:0ACP) => 3-Oxohexadecanoyl-[acyl-carrier protein] + Acyl carrier protein + CO2  (cytosol)
   Genes: WP_077751829.1 or WP_077752171.1 or WP_077753524.1 or WP_077755735.1

25. 3-oxoacyl-[acyl-carrier-protein] reductase (n-C16:0), EC 2.3.1.86
   3-Oxohexadecanoyl-[acyl-carrier protein] + H+ + NADPH <=> R-3-hydroxypalmitoyl-[acyl-carrier protein] + NADP+  (cytosol)
   Genes: WP_077751232.1 or WP_077751830.1 or WP_077752395.1 or WP_077752559.1 or WP_077753382.1

26. 3-hydroxyacyl-[acyl-carrier-protein] dehydratase (n-C16:0), EC 4.2.1.59
   R-3-hydroxypalmitoyl-[acyl-carrier protein] => H2O + Trans-Hexadec-2-enoyl-[acyl-carrier protein]  (cytosol)
   Genes: WP_077751128.1 or WP_077752467.1

27. Enoyl-[acyl-carrier-protein] reductase (NADH) (n-C16:0), EC 1.3.1.9
   H+ + NADH + Trans-Hexadec-2-enoyl-[acyl-carrier protein] => NAD+ + Palmitoyl-ACP (n-C16:0ACP)  (cytosol)
   Genes: WP_077755723.1

28. 3-oxoacyl-[acyl-carrier-protein] synthase (n-C18:0), EC 2.3.1.41
   H+ + Malonyl-[acyl-carrier protein] + Palmitoyl-ACP (n-C16:0ACP) => 3-Oxooctadecanoyl-[acyl-carrier protein] + Acyl carrier protein + CO2  (cytosol)
   Genes: WP_077751829.1 or WP_077752171.1 or WP_077753524.1 or WP_077755735.1

29. 3-oxoacyl-[acyl-carrier-protein] reductase (n-C18:0), EC 1.1.1.100
   3-Oxooctadecanoyl-[acyl-carrier protein] + H+ + NADPH <=> (R)-3-Hydroxyoctadecanoyl-[acyl-carrier protein] + NADP+  (cytosol)
   Genes: WP_077751232.1 or WP_077751830.1 or WP_077752395.1 or WP_077752559.1 or WP_077753382.1

30. 3-hydroxyacyl-[acyl-carrier-protein] dehydratase (n-C18:0), EC 4.2.1.61
   (R)-3-Hydroxyoctadecanoyl-[acyl-carrier protein] => H2O + Trans-octadec-2-enoyl-[acyl-carrier protein]  (cytosol)
   Genes: WP_077751128.1 or WP_077752467.1

31. Enoyl-[acyl-carrier-protein] reductase (NADH) (n-C18:0), EC 1.3.1.9
   H+ + NADH + Trans-octadec-2-enoyl-[acyl-carrier protein] => NAD+ + Octadecanoyl-ACP (n-C18:0ACP)  (cytosol)
   Genes: WP_077755723.1

32. Acyl-[acyl-carrier-protein] synthetase (n-C14:0), EC 6.2.1.20
   Acyl carrier protein + ATP + Tetradecanoate (n-C14:0) => AMP + Myristoyl-ACP (n-C14:0ACP) + Diphosphate  (cytosol)
   Genes: WP_077755285.1 or (WP_012324673.1 and WP_077753513.1)

33. Fatty-acyl-ACP hydrolase, EC 3.1.2.14
   H2O + Myristoyl-ACP (n-C14:0ACP) => Acyl carrier protein + H+ + Tetradecanoate (n-C14:0)  (cytosol)
   Genes: WP_077753740.1

34. Acyl-[acyl-carrier-protein] synthetase  (n-C14:1), EC 6.2.1.20
   Acyl carrier protein + ATP + Tetradecenoate (n-C14:1) => AMP + Diphosphate + Cis-tetradec-7-enoyl-[acyl-carrier protein] (n-C14:1)  (cytosol)
   Genes: WP_077755285.1 or (WP_012324673.1 and WP_077753513.1)

35. 3-oxoacyl-[acyl-carrier-protein] synthase (n-C16:1), EC 2.3.1.41
   H+ + Malonyl-[acyl-carrier protein] + Cis-tetradec-7-enoyl-[acyl-carrier protein] (n-C14:1) => 3-oxo-cis-palm-9-eoyl-[acyl-carrier protein] + Acyl carrier protein + CO2  (cytosol)
   Genes: WP_077752171.1 or WP_077753524.1 or WP_077755735.1

36. 3-oxoacyl-[acyl-carrier-protein] reductase (n-C16:1), EC 1.1.1.100
   3-oxo-cis-palm-9-eoyl-[acyl-carrier protein] + H+ + NADPH => (R)-3-hydroxy-cis-palm-9-eoyl-[acyl-carrier protein] + NADP+  (cytosol)
   Genes: WP_077751232.1 or WP_077751830.1 or WP_077752395.1 or WP_077752559.1 or WP_077753382.1

37. 3-hydroxyacyl-[acyl-carrier-protein] dehydratase (n-C16:1), EC 4.2.1.61
   (R)-3-hydroxy-cis-palm-9-eoyl-[acyl-carrier protein] => H2O + Trans-3-cis-9-palmitoleoyl-[acyl-carrier protein]  (cytosol)
   Genes: WP_077751128.1 or WP_077752467.1

38. Enoyl-[acyl-carrier-protein] reductase (NADH) (n-C16:1), EC 1.3.1.9
   H+ + NADH + Trans-3-cis-9-palmitoleoyl-[acyl-carrier protein] => Cis-hexadec-9-enoyl-[acyl-carrier protein] (n-C16:1) + NAD+  (cytosol)
   Genes: WP_077755723.1

39. 3-oxoacyl-[acyl-carrier-protein] synthase (n-C18:1), EC 2.3.1.179
   H+ + Cis-hexadec-9-enoyl-[acyl-carrier protein] (n-C16:1) + Malonyl-[acyl-carrier protein] => 3-oxo-cis-vacc-11-enoyl-[acyl-carrier protein] + Acyl carrier protein + CO2  (cytosol)
   Genes: WP_077751829.1 or WP_077752171.1 or WP_077753524.1 or WP_077755735.1

40. 3-oxoacyl-[acyl-carrier-protein] reductase (n-C18:1), EC 1.1.1.100
   3-oxo-cis-vacc-11-enoyl-[acyl-carrier protein] + H+ + NADPH => (R)-3-hydroxy-cis-vacc-11-enoyl-[acyl-carrier protein] + NADP+  (cytosol)
   Genes: WP_077751232.1 or WP_077751830.1 or WP_077752395.1 or WP_077752559.1 or WP_077753382.1

41. 3-hydroxyacyl-[acyl-carrier-protein] dehydratase (n-C18:1), EC 4.2.1.61
   (R)-3-hydroxy-cis-vacc-11-enoyl-[acyl-carrier protein] => H2O + Trans-3-cis-11-vacceoyl-[acyl-carrier protein]  (cytosol)
   Genes: WP_077751128.1 or WP_077752467.1

42. Enoyl-[acyl-carrier-protein] reductase (NADH) (n-C18:1), EC 1.3.1.9
   H+ + NADH + Trans-3-cis-11-vacceoyl-[acyl-carrier protein] => NAD+ + Cis-octadec-11-enoyl-[acyl-carrier protein] (n-C18:1)  (cytosol)
   Genes: WP_077755723.1

43. Acyl-[acyl-carrier-protein] synthetase  (n-C16:0), EC 6.2.1.20
   Acyl carrier protein + ATP + Hexadecanoate (n-C16:0) => AMP + Palmitoyl-ACP (n-C16:0ACP) + Diphosphate  (cytosol)
   Genes: WP_077755285.1 or (WP_012324673.1 and WP_077753513.1)

44. Fatty-acyl-ACP hydrolase, EC 3.1.2.14
   H2O + Palmitoyl-ACP (n-C16:0ACP) => Acyl carrier protein + H+ + Hexadecanoate (n-C16:0)  (cytosol)
   Genes: WP_077753740.1

45. Acyl-[acyl-carrier-protein] synthetase  (n-C16:1)
   Acyl carrier protein + ATP + Hexadecenoate (n-C16:1) => AMP + Cis-hexadec-9-enoyl-[acyl-carrier protein] (n-C16:1) + Diphosphate  (cytosol)
   Genes: WP_077755285.1 or (WP_012324673.1 and WP_077753513.1)

46. Fatty-acyl-ACP hydrolase, EC 3.1.2.14
   H2O + Cis-hexadec-9-enoyl-[acyl-carrier protein] (n-C16:1) => Acyl carrier protein + H+ + Hexadecenoate (n-C16:1)  (cytosol)
   Genes: WP_077753740.1

47. Acyl-[acyl-carrier-protein] synthetase  (n-C18:1)
   Acyl carrier protein + ATP + Octadecenoate (n-C18:1) => AMP + Cis-octadec-11-enoyl-[acyl-carrier protein] (n-C18:1) + Diphosphate  (cytosol)
   Genes: WP_077755285.1 or (WP_012324673.1 and WP_077753513.1)

48. Acyl-[acyl-carrier-protein] synthetase  (n-C18:0), EC 6.2.1.20
   Acyl carrier protein + ATP + Octadecanoate (n-C18:0) => AMP + Octadecanoyl-ACP (n-C18:0ACP) + Diphosphate  (cytosol)
   Genes: WP_077755285.1 or (WP_012324673.1 and WP_077753513.1)

49. Acyl-[acyl-carrier-protein] synthetase  (n-C12:0), EC 6.2.1.
   Acyl carrier protein + ATP + Dodecanoate (n-C12:0) => AMP + Dodecanoyl-ACP (n-C12:0ACP) + Diphosphate  (cytosol)
   Genes: WP_077755285.1 or (WP_012324673.1 and WP_077753513.1)

50. Fatty-acyl-ACP hydrolase, EC 3.1.2.21
   Dodecanoyl-ACP (n-C12:0ACP) + H2O => Acyl carrier protein + Dodecanoate (n-C12:0) + H+  (cytosol)
   Genes: WP_077753740.1

51. Acyl-[acyl-carrier-protein] synthetase  (n-C10:0), EC 6.2.1.20
   Acyl carrier protein + ATP + Decanoate (n-C10:0) => AMP + Decanoyl-ACP (n-C10:0ACP) + Diphosphate  (cytosol)
   Genes: WP_077755285.1 or (WP_012324673.1 and WP_077753513.1)

52. Fatty-acyl-ACP hydrolase, EC 3.1.2.21
   Decanoyl-ACP (n-C10:0ACP) + H2O => Acyl carrier protein + Decanoate (n-C10:0) + H+  (cytosol)
   Genes: WP_077753740.1

53. Acyl-[acyl-carrier-protein] synthetase  (n-C8:0), EC 6.2.1.
   Acyl carrier protein + ATP + Octanoate (n-C8:0) => AMP + Octanoyl-ACP (n-C8:0ACP) + Diphosphate  (cytosol)
   Genes: WP_077755285.1 or (WP_012324673.1 and WP_077753513.1)

54. Fatty-acyl-ACP hydrolase, EC 3.1.2.21
   H2O + Octanoyl-ACP (n-C8:0ACP) => Acyl carrier protein + H+ + Octanoate (n-C8:0)  (cytosol)
   Genes: WP_077753740.1

55. Fatty-acyl-ACP hydrolase, EC 3.1.2.14
   H2O + Cis-tetradec-7-enoyl-[acyl-carrier protein] (n-C14:1) => Acyl carrier protein + H+ + Tetradecenoate (n-C14:1)  (cytosol)
   Genes: WP_077753740.1

56. Trans-2-decenoyl-ACP isomerase
   Trans-Dec-2-enoyl-[acyl-carrier protein] <=> Cis-dec-3-enoyl-[acyl-carrier protein] (n-C10:1)  (cytosol)
   Genes: WP_077751128.1

57. 3-oxoacyl-[acyl-carrier-protein] synthase (n-C12:1), EC 2.3.1.41
   Cis-dec-3-enoyl-[acyl-carrier protein] (n-C10:1) + H+ + Malonyl-[acyl-carrier protein] => 3-oxo-cis-dodec-5-enoyl-[acyl-carrier protein] + Acyl carrier protein + CO2  (cytosol)
   Genes: WP_077752171.1 or WP_077753524.1 or WP_077755735.1

58. 3-oxoacyl-[acyl-carrier-protein] reductase (n-C12:1), EC 1.1.1.100
   3-oxo-cis-dodec-5-enoyl-[acyl-carrier protein] + H+ + NADPH => (R)-3-hydroxy-cis-dodec-5-enoyl-[acyl-carrier protein] + NADP+  (cytosol)
   Genes: WP_077751232.1 or WP_077751830.1 or WP_077752395.1 or WP_077752559.1 or WP_077753382.1

59. 3-hydroxyacyl-[acyl-carrier-protein] dehydratase (n-C12:1), EC 4.2.1.61
   (R)-3-hydroxy-cis-dodec-5-enoyl-[acyl-carrier protein] => H2O + Trans-3-cis-5-dodecenoyl-[acyl-carrier protein]  (cytosol)
   Genes: WP_077751128.1 or WP_077752467.1

60. Enoyl-[acyl-carrier-protein] reductase (NADH) (n-C12:1), EC 1.3.1.9
   H+ + NADH + Trans-3-cis-5-dodecenoyl-[acyl-carrier protein] => Cis-dodec-5-enoyl-[acyl-carrier protein] (n-C12:1) + NAD+  (cytosol)
   Genes: WP_077755723.1

61. 3-oxoacyl-[acyl-carrier-protein] synthase (n-C14:1), EC 2.3.1.41
   Cis-dodec-5-enoyl-[acyl-carrier protein] (n-C12:1) + H+ + Malonyl-[acyl-carrier protein] => 3-oxo-cis-myristol-7-eoyl-[acyl-carrier protein] + Acyl carrier protein + CO2  (cytosol)
   Genes: WP_077752171.1 or WP_077753524.1 or WP_077755735.1

62. 3-oxoacyl-[acyl-carrier-protein] reductase (n-C14:1), EC 1.1.1.100
   3-oxo-cis-myristol-7-eoyl-[acyl-carrier protein] + H+ + NADPH => (R)-3-hydroxy-cis-myristol-7-eoyl-[acyl-carrier protein] + NADP+  (cytosol)
   Genes: WP_077751232.1 or WP_077751830.1 or WP_077752395.1 or WP_077752559.1 or WP_077753382.1

63. 3-hydroxyacyl-[acyl-carrier-protein] dehydratase (n-C14:1), EC 4.2.1.61
   (R)-3-hydroxy-cis-myristol-7-eoyl-[acyl-carrier protein] => H2O + Trans-3-cis-7-myristoleoyl-[acyl-carrier protein]  (cytosol)
   Genes: WP_077751128.1 or WP_077752467.1

64. Enoyl-[acyl-carrier-protein] reductase (NADH) (n-C14:1), EC 1.3.1.9
   H+ + NADH + Trans-3-cis-7-myristoleoyl-[acyl-carrier protein] => NAD+ + Cis-tetradec-7-enoyl-[acyl-carrier protein] (n-C14:1)  (cytosol)
   Genes: WP_077755723.1

65. D-alanine-D-alanine ligase (reversible), EC 6.3.2.4
   2 D-Alanine + ATP <=> ADP + D-Alanyl-D-alanine + H+ + Phosphate  (cytosol)
   Genes: WP_077751739.1

66. UDP-N-acetylmuramoyl-L-alanyl-D-glutamyl-meso-2,6-diaminopimeloyl-D-alanyl-D-alanine synthetase, EC 6.3.2.10
   D-Alanyl-D-alanine + ATP + UDP-N-acetylmuramoyl-L-alanyl-D-gamma-glutamyl-meso-2,6-diaminopimelate => ADP + H+ + Phosphate + UDP-N-acetylmuramoyl-L-alanyl-D-glutamyl-meso-2,6-diaminopimeloyl-D-alanyl-D-alanine  (cytosol)
   Genes: WP_077753461.1

67. Phospho-N-acetylmuramoyl-pentapeptide-transferase (meso-2,6-diaminopimelate), EC 2.7.8.13
   Undecaprenyl phosphate + UDP-N-acetylmuramoyl-L-alanyl-D-glutamyl-meso-2,6-diaminopimeloyl-D-alanyl-D-alanine => Undecaprenyl-diphospho-N-acetylmuramoyl-L-alanyl-D-glutamyl-meso-2,6-diaminopimeloyl-D-alanyl-D-alanine + UMP  (cytosol)
   Genes: WP_077753460.1

68. UDP-N-acetylglucosamine-N-acetylmuramyl-(pentapeptide)pyrophosphoryl-undecaprenol N-acetylglucosamine transferase, EC 2.4.1.227
   UDP-N-acetyl-D-glucosamine + Undecaprenyl-diphospho-N-acetylmuramoyl-L-alanyl-D-glutamyl-meso-2,6-diaminopimeloyl-D-alanyl-D-alanine => H+ + Undecaprenyl-diphospho-N-acetylmuramoyl-(N-acetylglucosamine)-L-ala-D-glu-meso-2,6-diaminopimeloyl-D-ala-D-ala + UDP  (cytosol)
   Genes: WP_077753457.1

69. Ethanolamine ammonia-lyase, EC 4.3.1.7
   Ethanolamine => Acetaldehyde + Ammonium  (cytosol)

70. Fatty-acid-CoA ligase (decanoate transport via vectoral Co-A coupling)
   ATP [cytosol] + CoA [cytosol] + Decanoate (n-C10:0) [periplasm] + H+ [periplasm] => AMP [cytosol] + Decanoyl-CoA (n-C10:0CoA) [cytosol] + H+ [cytosol] + Diphosphate [cytosol]
   Genes: WP_077751405.1 or WP_077751770.1 or WP_077752111.1

71. Fatty-acid-CoA thioesterase (decanoate), EC 3.1.2.2
   Decanoyl-CoA (n-C10:0CoA) + H2O => CoA + Decanoate (n-C10:0) + H+  (cytosol)
   Genes: WP_077752410.1

72. Fatty-acid-CoA ligase (dodecanoate transport via vectoral Co-A coupling)
   ATP [cytosol] + CoA [cytosol] + Dodecanoate (n-C12:0) [periplasm] + H+ [periplasm] => AMP [cytosol] + Dodecanoyl-CoA (n-C12:0CoA) [cytosol] + H+ [cytosol] + Diphosphate [cytosol]
   Genes: WP_077751405.1 or WP_077751770.1 or WP_077752111.1

73. Fatty-acid-CoA thioesterase (dodecanoate), EC 3.1.2.2
   Dodecanoyl-CoA (n-C12:0CoA) + H2O => CoA + Dodecanoate (n-C12:0) + H+  (cytosol)
   Genes: WP_077752410.1

74. Fatty-acid-CoA ligase (tetradecanoate transport via vectoral Co-A coupling)
   ATP [cytosol] + CoA [cytosol] + H+ [periplasm] + Tetradecanoate (n-C14:0) [periplasm] => AMP [cytosol] + H+ [cytosol] + Diphosphate [cytosol] + Tetradecanoyl-CoA (n-C14:0CoA) [cytosol]
   Genes: WP_077751405.1 or WP_077751770.1 or WP_077752111.1

75. Fatty-acid-CoA thioesterase (tetradecanoate), EC 3.1.2.2
   H2O + Tetradecanoyl-CoA (n-C14:0CoA) => CoA + H+ + Tetradecanoate (n-C14:0)  (cytosol)
   Genes: WP_077751827.1 or WP_077752410.1

76. Fatty-acid-CoA ligase (tetradecenoate transport via vectoral Co-A coupling)
   ATP [cytosol] + CoA [cytosol] + H+ [periplasm] + Tetradecenoate (n-C14:1) [periplasm] => AMP [cytosol] + H+ [cytosol] + Diphosphate [cytosol] + Tetradecenoyl-CoA (n-C14:1CoA) [cytosol]
   Genes: WP_077751405.1 or WP_077751770.1

77. Fatty-acid-CoA thioesterase (tetradecenoate)
   H2O + Tetradecenoyl-CoA (n-C14:1CoA) => CoA + H+ + Tetradecenoate (n-C14:1)  (cytosol)
   Genes: WP_077752410.1

78. Fatty-acid-CoA ligase (hexadecanoate transport via vectoral Co-A coupling)
   ATP [cytosol] + CoA [cytosol] + H+ [periplasm] + Hexadecanoate (n-C16:0) [periplasm] => AMP [cytosol] + H+ [cytosol] + Palmitoyl-CoA (n-C16:0CoA) [cytosol] + Diphosphate [cytosol]
   Genes: WP_077751405.1 or WP_077751770.1 or WP_077752111.1

79. Fatty-acid-CoA thioesterase (hexadecanoate), EC 3.1.2.22
   H2O + Palmitoyl-CoA (n-C16:0CoA) => CoA + H+ + Hexadecanoate (n-C16:0)  (cytosol)
   Genes: WP_077751827.1 or WP_077752410.1

80. Fatty-acid-CoA ligase (hexadecenoate transport via vectoral Co-A coupling)
   ATP [cytosol] + CoA [cytosol] + H+ [periplasm] + Hexadecenoate (n-C16:1) [periplasm] => AMP [cytosol] + H+ [cytosol] + Hexadecenoyl-CoA (n-C16:1CoA) [cytosol] + Diphosphate [cytosol]
   Genes: WP_077751405.1 or WP_077751770.1

81. Fatty-acid-CoA thioesterase (hexadecenoate)
   H2O + Hexadecenoyl-CoA (n-C16:1CoA) => CoA + H+ + Hexadecenoate (n-C16:1)  (cytosol)
   Genes: WP_077751827.1 or WP_077752410.1

82. Fatty-acid-CoA ligase (octadecanoate transport via vectoral Co-A coupling)
   ATP [cytosol] + CoA [cytosol] + H+ [periplasm] + Octadecanoate (n-C18:0) [periplasm] => AMP [cytosol] + H+ [cytosol] + Diphosphate [cytosol] + Stearoyl-CoA (n-C18:0CoA) [cytosol]
   Genes: WP_077751405.1 or WP_077751770.1

83. Fatty-acid-CoA thioesterase (octadecanoate), EC 3.1.2.2
   H2O + Stearoyl-CoA (n-C18:0CoA) => CoA + H+ + Octadecanoate (n-C18:0)  (cytosol)
   Genes: WP_077752410.1

84. Fatty-acid-CoA ligase (octadecenoate transport via vectoral Co-A coupling)
   ATP [cytosol] + CoA [cytosol] + H+ [periplasm] + Octadecenoate (n-C18:1) [periplasm] => AMP [cytosol] + H+ [cytosol] + Octadecenoyl-CoA (n-C18:1CoA) [cytosol] + Diphosphate [cytosol]
   Genes: WP_077751405.1 or WP_077751770.1

85. Fatty-acid-CoA thioesterase (octadecenoate)
   H2O + Octadecenoyl-CoA (n-C18:1CoA) => CoA + H+ + Octadecenoate (n-C18:1)  (cytosol)
   Genes: WP_077752410.1

86. Fatty-acid-CoA ligase (hexanoate transport via vectoral Co-A coupling)
   ATP [cytosol] + CoA [cytosol] + H+ [periplasm] + Hexanoate (n-C6:0) [periplasm] => AMP [cytosol] + H+ [cytosol] + Hexanoyl-CoA (n-C6:0CoA) [cytosol] + Diphosphate [cytosol]
   Genes: WP_077751405.1 or WP_077751770.1 or WP_077752111.1

87. Fatty-acid-CoA thioesterase (hexanoate)
   H2O + Hexanoyl-CoA (n-C6:0CoA) => CoA + H+ + Hexanoate (n-C6:0)  (cytosol)
   Genes: WP_077752410.1

88. Fatty-acid-CoA ligase (octanoate transport via vectoral Co-A coupling)
   ATP [cytosol] + CoA [cytosol] + H+ [periplasm] + Octanoate (n-C8:0) [periplasm] => AMP [cytosol] + H+ [cytosol] + Octanoyl-CoA (n-C8:0CoA) [cytosol] + Diphosphate [cytosol]
   Genes: WP_077751405.1 or WP_077751770.1 or WP_077752111.1

89. Fatty-acid-CoA thioesterase (octanoate)
   H2O + Octanoyl-CoA (n-C8:0CoA) => CoA + H+ + Octanoate (n-C8:0)  (cytosol)
   Genes: WP_077752410.1

90. Glucosamine-1-phosphate N-acetyltransferase, EC 2.3.1.157
   Acetyl-CoA + D-Glucosamine 1-phosphate => N-Acetyl-D-glucosamine 1-phosphate + CoA + H+  (cytosol)
   Genes: WP_077753832.1 or WP_077755480.1

91. UDP-N-acetylglucosamine diphosphorylase, EC 2.7.7.23
   N-Acetyl-D-glucosamine 1-phosphate + H+ + UTP => Diphosphate + UDP-N-acetyl-D-glucosamine  (cytosol)
   Genes: WP_077753832.1 or WP_077755480.1

92. UDP-N-acetylglucosamine 1-carboxyvinyltransferase, EC 2.5.1.7
   Phosphoenolpyruvate + UDP-N-acetyl-D-glucosamine => Phosphate + UDP-N-acetyl-3-O-(1-carboxyvinyl)-D-glucosamine  (cytosol)
   Genes: WP_077755864.1

93. UDP-N-acetylenolpyruvoylglucosamine reductase, EC 1.3.1.98
   H+ + NADPH + UDP-N-acetyl-3-O-(1-carboxyvinyl)-D-glucosamine => NADP+ + UDP-N-acetylmuramate  (cytosol)
   Genes: WP_077750905.1

94. UDP-N-acetylmuramoyl-L-alanine synthetase, EC 6.3.2.8
   L-Alanine + ATP + UDP-N-acetylmuramate => ADP + H+ + Phosphate + UDP-N-acetylmuramoyl-L-alanine  (cytosol)
   Genes: WP_077753456.1

95. UDP-N-acetylmuramoyl-L-alanyl-D-glutamate synthetase, EC 6.3.2.9
   ATP + D-Glutamate + UDP-N-acetylmuramoyl-L-alanine => ADP + H+ + Phosphate + UDP-N-acetylmuramoyl-L-alanyl-D-glutamate  (cytosol)
   Genes: WP_077753459.1

96. UDP-N-acetylmuramoyl-L-alanyl-D-glutamyl-meso-2,6-diaminopimelate synthetase, EC 6.3.2.13
   Meso-2,6-Diaminoheptanedioate + ATP + UDP-N-acetylmuramoyl-L-alanyl-D-glutamate => ADP + H+ + Phosphate + UDP-N-acetylmuramoyl-L-alanyl-D-gamma-glutamyl-meso-2,6-diaminopimelate  (cytosol)
   Genes: WP_077753462.1

97. Glucose-1-phosphate thymidylyltransferase, EC 2.7.7.24
   DTTP + D-Glucose 1-phosphate + H+ => DTDPglucose + Diphosphate  (cytosol)
   Genes: WP_077753796.1 or WP_077753820.1 or WP_077753825.1

98. DTDPglucose 4,6-dehydratase, EC 4.2.1.46
   DTDPglucose => DTDP-4-dehydro-6-deoxy-D-glucose + H2O  (cytosol)
   Genes: WP_077753804.1 or WP_077753817.1 or WP_077753828.1

99. DTDP-4-dehydrorhamnose 3,5-epimerase, EC 5.1.3.13
   DTDP-4-dehydro-6-deoxy-D-glucose => DTDP-4-dehydro-6-deoxy-L-mannose  (cytosol)
   Genes: WP_077755505.1

100. DTDP-4-dehydrorhamnose reductase, EC 1.1.1.133
   DTDP-4-dehydro-6-deoxy-L-mannose + H+ + NADPH => DTDP-L-rhamnose + NADP+  (cytosol)
   Genes: WP_077750726.1 or WP_077753223.1

101. UTP-glucose-1-phosphate uridylyltransferase (irreversible), EC 2.7.7.9
   D-Glucose 1-phosphate + H+ + UTP => Diphosphate + UDPglucose  (cytosol)
   Genes: WP_077753778.1 or WP_077753794.1

102. Glutamine-fructose-6-phosphate transaminase, EC 2.6.1.16
   D-Fructose 6-phosphate + L-Glutamine => D-Glucosamine 6-phosphate + L-Glutamate  (cytosol)
   Genes: WP_077755477.1

103. Phosphoglucosamine mutase, EC 5.4.2.10
   D-Glucosamine 1-phosphate <=> D-Glucosamine 6-phosphate  (cytosol)
   Genes: WP_077751323.1 or WP_077753449.1 or WP_077754279.1

104. Glutamate racemase, EC 5.1.1.3
   D-Glutamate <=> L-Glutamate  (cytosol)
   Genes: WP_077755280.1

105. Myo-inositol 1-phosphatase, EC 3.1.3.25
   H2O + 1D-myo-Inositol 1-phosphate => Myo-Inositol + Phosphate  (cytosol)
   Genes: WP_077753728.1

106. Phospholipase A (phosphatidylglycerol)
   H2O + 0.02 Phosphatidylglycerol (Ecoli) => H+ + 0.36 Hexadecanoate (n-C16:0) + 0.07 Hexadecenoate (n-C16:1) + 0.5 Octadecenoate (n-C18:1) + 0.02 Tetradecanoate (n-C14:0) + 0.05 Tetradecenoate (n-C14:1) + 0.02 Acyl-glycerophosphoglycerol (E.coli)  (cytosol)
   Genes: WP_077754514.1

107. Lysophospholipase L (acyl-glycerophosphoglycerol)
   H2O + 0.02 Acyl-glycerophosphoglycerol (E.coli) => Glycerophosphoglycerol + H+ + 0.36 Hexadecanoate (n-C16:0) + 0.07 Hexadecenoate (n-C16:1) + 0.5 Octadecenoate (n-C18:1) + 0.02 Tetradecanoate (n-C14:0) + 0.05 Tetradecenoate (n-C14:1)  (cytosol)
   Genes: WP_077755503.1

108. Phosphlipase A (phosphatidylethanolamine)
   H2O + 0.02 Phosphatidylethanolamine (ecoli) => H+ + 0.36 Hexadecanoate (n-C16:0) + 0.07 Hexadecenoate (n-C16:1) + 0.5 Octadecenoate (n-C18:1) + 0.02 Tetradecanoate (n-C14:0) + 0.05 Tetradecenoate (n-C14:1) + 0.02 Acyl-glycerophosphoethanolamine (E.coli)  (cytosol)
   Genes: WP_077754514.1

109. Lysophospholipase L (acyl-glycerophosphoethanolamine)
   H2O + 0.02 Acyl-glycerophosphoethanolamine (E.coli) => Sn-Glycero-3-phosphoethanolamine + H+ + 0.36 Hexadecanoate (n-C16:0) + 0.07 Hexadecenoate (n-C16:1) + 0.5 Octadecenoate (n-C18:1) + 0.02 Tetradecanoate (n-C14:0) + 0.05 Tetradecenoate (n-C14:1)  (cytosol)
   Genes: WP_077755503.1

110. Undecaprenyl-diphosphatase
   H2O + Undecaprenyl diphosphate => H+ + Phosphate + Undecaprenyl phosphate  (cytosol)
   Genes: WP_077752834.1 or WP_077755099.1 or WP_077755716.1 or WP_077755887.1

111. Undecaprenyl-diphosphatase (periplasm)
   H2O + Undecaprenyl diphosphate => H+ + Phosphate + Undecaprenyl phosphate  (extracellular space)
   Genes: WP_077752834.1

112. GDP-mannose mannosyl hydrolase
   GDP-D-mannose + H2O => GDP + H+ + D-Mannose  (cytosol)

113. GDP-mannose phyrophosphatase, EC 3.6.1.21
   GDP-D-mannose + H2O => GMP + 2 H+ + D-Mannose 1-phosphate  (cytosol)

114. Mannose-1-phosphate guanylyltransferase (GDP), EC 2.7.7.22
   GDP + H+ + D-Mannose 1-phosphate => GDP-D-mannose + Phosphate  (cytosol)
   Genes: WP_077753448.1 or WP_077754581.1